A KEGG organism pathway
Organism: Caldicellulosiruptor owensensis (Prokaryotes > Bacteria > other Bacillota > Caldicellulosiruptor)
Derived from the reference map by orthology, which does not show that the pathway is active here.

Reaction sequence 1:
1. L-Serine => O-Acetyl-L-serine. L-Serine + Acetyl-CoA <=> O-Acetyl-L-serine + CoA (R00586, EC 2.3.1.30). Catalysed by serine O-acetyltransferase: Calow_1932.
2. O-Acetyl-L-serine + Hydrogen sulfide => L-Cysteine. O-Acetyl-L-serine + Hydrogen sulfide <=> L-Cysteine + Acetate (R00897, EC 2.5.1.47). Catalysed by cysteine synthase: Calow_1359.

Further reactions:
- 3'-Phosphoadenylyl sulfate => Adenylyl sulfate. 3'-Phosphoadenylyl sulfate + H2O <=> Adenylyl sulfate + Orthophosphate (R00508, EC 3.1.3.7). Catalysed by bifunctional oligoribonuclease and PAP phosphatase NrnA: Calow_0870.
- L-Homoserine => O-Succinyl-L-homoserine. Succinyl-CoA + L-Homoserine <=> CoA + O-Succinyl-L-homoserine (R01777, EC 2.3.1.46). Catalysed by homoserine O-acetyltransferase/O-succinyltransferase: Calow_0940.

The pathway described above: Sulfur metabolism - Caldicellulosiruptor owensensis
KEGG pathway cow00920
Class: Metabolism > Energy metabolism

Sulfur is an essential element for life and the metabolism of organic sulfur compounds plays an important role in the global sulfur cycle. Sulfur occurs in various oxidation states ranging from +6 in sulfate to -2 in sulfide (H2S). Sulfate reduction can occur in both an energy consuming assimilatory pathway and an energy producing dissimilatory pathway. The assimilatory pathway, which is found in a wide range of organisms, produces reduced sulfur compounds for the biosynthesis of S-containing amino acids and does not lead to direct excretion of sulfide. In the dissimilatory pathway, which is restricted to obligatory anaerobic bacterial and archaeal lineages, sulfate (or sulfur) is the terminal electron acceptor of the respiratory chain producing large quantities of inorganic sulfide. Both pathways start from the activation of sulfate by reaction with ATP to form adenylyl sulfate (APS). In the assimilatory pathway APS is converted to 3'-phosphoadenylyl sulfate (PAPS) and then reduced to sulfite, and sulfite is further reduced to sulfide by the assimilatory sulfite reductase. In the dissimilatory pathway APS is directly reduced to sulfite, and sulfite is further reduced to sulfide by the dissimilatory sulfite reductase. The capacity for oxidation of sulfur is quite widespread among bacteria and archaea, comprising phototrophs and chemolithoautotrophs. The SOX (sulfur-oxidation) system is a well-known sulfur oxidation pathway and is found in both photosynthetic and non-photosynthetic sulfur-oxidizing bacteria. Green sulfur bacteria and purple sulfur bacteria carry out anoxygenic photosynthesis with reduced sulfur compounds such as sulfide and elemental sulfur, as well as thiosulfate (in some species with the SOX system), as the electron donor for photoautotrophic growth. In some chemolithoautotrophic sulfur oxidizers (such as Thiobacillus denitrificans), it has been suggested that dissimilatory sulfur reduction enzymes operate in the reverse direction, forming a sulfur oxidation pathway from sulfite to APS and then to sulfate.

Modules complete in this genome:
- Cysteine biosynthesis, serine => cysteine (M00021)
